Organism: Marivivens niveibacter. Proteins placed by automatic annotation (unreviewed entries).

Sub-pathway: heme O from protoheme
Step 1 of 1: heme o synthase (EC 2.5.1.141). Genes: ctaB (BVC71_09235, A0A251WXN1)
  heme b + (2E,6E)-farnesyl diphosphate + H2O = Fe(II)-heme o + diphosphate [RHEA:28070]

Pathway: heme O biosynthesis (porphyrin-containing compound metabolism) in Marivivens niveibacter.
